# Mannose type O-glycan biosynthesis - Pseudozyma flocculosa
KEGG pathway pfp00515
Organism: Pseudozyma flocculosa (Eukaryotes > Fungi > Basidiomycetes > Ustilaginomycetes)
Genes are placed on KEGG's reference pathway by orthology. The organism may not use every step.
Class: Metabolism > Glycan biosynthesis and metabolism

Biosynthesis of mammalian O-mannosyl glycans is initiated by the transfer of mannose from mannose-P-Dol to serine or threonine residue, followed by extensions with N-acetylglucosamine (GlcNAc) and galactose (Gal) to generate core M1, M2 and M3 glycans. Core M1 and M2 glycans can then be further attached by fucose residues, sialic acid terminals and sulfatded glucuroinc acid terminals. Core M3 glycan is involved in the synthesis of alpha-dystroglycan, a heavily glycosylated protein found in muscle and brain tissues. Core M3 glycan contains a tandem repeat of ribitol 5-phosphate (Rbo5P) and -alpha3-GlcA-beta3-Xyl- repeating structures. Defects of genes encoding core glycans and modified core M3 glycans are associated with various congenital diseases, such as muscular dystrophies caused by reduced O-mannosylation of alpha-dystroglycan in skeletal muscles.

## Reactions
* Dolichyl phosphate D-mannose + [Protein]-L-serine => (Man)1 (Ser/Thr)1. Dolichyl phosphate D-mannose + [Protein]-L-serine <=> Dolichyl phosphate + G13027 (R07620, EC 2.4.1.109). Catalysed by dolichyl-phosphate-mannose-protein mannosyltransferase: PFL1_05199, PFL1_05295, PFL1_06754.
